Organism: Chengkuizengella marina. Proteins placed by automatic annotation (unreviewed entries).

Sub-pathway: CO(2) and NH(3) from urea (urease route)
Step 1 of 1: urease (EC 3.5.1.5). Genes: ureA (ERL59_19515, A0A6N9Q887), ureB (ERL59_19520, A0A6N9Q8C4), ureC (ERL59_19525, A0A6N9Q8C6)
  urea + 2 H2O + H(+) = hydrogencarbonate + 2 NH4(+) [RHEA:20557]

Pathway: urea degradation (nitrogen metabolism) in Chengkuizengella marina.
